One subsystem of EMBL GEMs Plantibacter flavus 251, a genome-scale metabolic model of Plantibacter flavus 251: 14 reactions and 13 genes.
The model file names no subsystems; reactions are grouped by the subsystem or pathway that their identifiers have in BiGG, VMH, KEGG or MetaCyc, so a group may be only a fragment of its pathway.

1. Glycolaldehyde dehydrogenase, EC 1.2.1.21
   Glycolaldehyde + H2O + NAD+ → Glycolate + 2 H+ + NADH  (cytosol)
   Genes: WP_079002004.1 or WP_079002725.1

2. 2-amino-4-hydroxy-6-hydroxymethyldihydropteridine diphosphokinase
   ATP + 2 Amino 4 hydroxy 6 hydroxymethyl 7 8 dihydropteridine → AMP + H+ + 2 Amino 4 hydroxy 6 hydroxymethyl 7 8 dihydropteridine diphosphate  (cytosol)
   Genes: WP_079001578.1

3. Dihydropteroate synthase, EC 2.5.1.15
   4-Aminobenzoate + 2 Amino 4 hydroxy 6 hydroxymethyl 7 8 dihydropteridine diphosphate → Dihydropteroate + Diphosphate  (cytosol)
   Genes: WP_079001576.1 or WP_079001578.1 or WP_079001999.1

4. Dihydrofolate reductase
   7,8-Dihydrofolate + NADP+ ⇌ NADPH + Folate  (cytosol)

5. Folate reductase, EC 1.5.1.3
   NADPH + Folate → 7,8-Dihydrofolate + NADP+  (cytosol)
   Genes: WP_079002359.1

6. Aminomethyltransferase, EC 2.1.2.10
   5-Formyltetrahydrofolate + H+ → H2O + 5,10-Methenyltetrahydrofolate  (cytosol)
   Genes: WP_079002086.1

7. Methenyltetrahydrofolate cyclohydrolase, EC 3.5.4.9
   H2O + 5,10-Methenyltetrahydrofolate ⇌ 10-Formyltetrahydrofolate + H+  (cytosol)
   Genes: WP_071259424.1 or WP_079003919.1

8. Formyltetrahydrofolate deformylase, EC 3.5.1.10
   10-Formyltetrahydrofolate + H2O → Formate + H+ + 5,6,7,8-Tetrahydrofolate  (cytosol)
   Genes: WP_064296738.1

9. Glycine Cleavage System, EC 2.1.2.10
   Glycine + NAD+ + 5,6,7,8-Tetrahydrofolate → CO2 + 5,10-Methylenetetrahydrofolate + NADH + Ammonium  (cytosol)
   Genes: WP_064296422.1

10. Methylenetetrahydrofolate dehydrogenase (NADP), EC 1.5.1.5
   5,10-Methylenetetrahydrofolate + NADP+ ⇌ 5,10-Methenyltetrahydrofolate + NADPH  (cytosol)
   Genes: WP_071259424.1

11. Tetrahydrofolate aminomethyltransferase, EC 2.1.2.10
   H2O + 5,10-Methenyltetrahydrofolate → 5-Formyltetrahydrofolate + H+  (cytosol)

12. 5 formethyltetrahydrofolate cyclo ligase, EC 6.3.3.2
   5-Formyltetrahydrofolate + ATP → ADP + 5,10-Methenyltetrahydrofolate + Phosphate  (cytosol)
   Genes: WP_064296593.1

13. Methylenetetrahydrofolate dehydrogenase  NAD, EC 1.5.1.15
   5,10-Methylenetetrahydrofolate + NAD+ → 5,10-Methenyltetrahydrofolate + NADH  (cytosol)
   Genes: WP_071259424.1

14. 5 10 methylenetetrahydrofolatereductase  NADPH, EC 1.5.1.20
   2 H+ + 5,10-Methylenetetrahydrofolate + NADPH → 5-Methyltetrahydrofolate + NADP+  (cytosol)
   Genes: WP_079002678.1

Subsystem: Folate Metabolism